LRP1
Organism: Homo sapiens
Modification: phosphorylation
Evidence: text mining, prediction, high-throughput screens or automatic expansion of pathway diagrams; not curated as such by hand; the effect may be indirect
Protein name: Prolow-density lipoprotein receptor-related protein 1

Proteins and sites reported downstream:
- GRIA1: Ser849 [REACH; PMID 28713245]
- RB1: Ser811 [REACH; PMID 26634655]